Pyruvate oxidation in Leptotrichia buccalis C-1013-b DSM 1135

Genome GCF_000023905.1 (Fusobacteriota); 7 of 10 orthologous groups present.

- AcoB, Pyruvate/2-oxoglutarate/acetoin dehydrogenase complex, dehydrogenase (E1) component, beta subunit (COG0022; EC 1.2.4.1): LEBU_RS02750 (WP_006804776.1, 330 aa)
- AceF, Pyruvate/2-oxoglutarate dehydrogenase complex, dihydrolipoamide acyltransferase (E2) component (COG0508; EC 2.3.1.12): LEBU_RS02755 (WP_012806636.1, 344 aa), LEBU_RS02765 (WP_012806637.1, 563 aa)
- PorA, Pyruvate:ferredoxin oxidoreductase or related 2-oxoacid:ferredoxin oxidoreductase, alpha subunit (COG0674; EC 1.2.7.1): LEBU_RS01935 (WP_012806482.1, 1189 aa)
- PorB, Pyruvate:ferredoxin oxidoreductase or related 2-oxoacid:ferredoxin oxidoreductase, beta subunit (COG1013; EC 1.2.7.1): LEBU_RS01935 (WP_012806482.1, 1189 aa)
- PorG, Pyruvate:ferredoxin oxidoreductase or related 2-oxoacid:ferredoxin oxidoreductase, gamma subunit (COG1014; EC 1.2.7.1): LEBU_RS01935 (WP_012806482.1, 1189 aa)
- AcoA, TPP-dependent pyruvate or acetoin dehydrogenase subunit alpha (COG1071; EC 1.2.4.1): LEBU_RS02745 (WP_012806635.1, 321 aa)
- PflD, Pyruvate-formate lyase (COG1882; EC 2.3.1.54): LEBU_RS09480 (WP_015770116.1, 743 aa), LEBU_RS09655 (WP_015770149.1, 800 aa)
Not found in this genome: PorD (COG1144), AceE (COG2609), PDC1 (COG3961)
